A KEGG organism pathway
Organism: Cytobacillus pseudoceanisediminis (Prokaryotes > Bacteria > Bacilli > Cytobacillus)
Projected from a reference pathway through KEGG orthologs, so not all of it need apply to this organism.
Only part of this genome's gene assignments is listed here.

Reactions:
L-Aspartate => L-Asparagine. ATP + L-Aspartate + Ammonia <=> AMP + Diphosphate + L-Asparagine (R00483, EC 6.3.1.1). Catalysed by aspartate--ammonia ligase: asnA (M5V91_18820).
Glycine <=> L-Serine. 5,10-Methylenetetrahydrofolate + Glycine + H2O <=> Tetrahydrofolate + L-Serine (R00945, EC 2.1.2.1). Catalysed by glycine hydroxymethyltransferase: M5V91_23330.

This pathway is Cyanoamino acid metabolism - Cytobacillus pseudoceanisediminis.
KEGG pathway cpss00460
Class: Metabolism > Metabolism of other amino acids
